A KEGG organism pathway
Organism: Methanolobus sediminis (Prokaryotes > Archaea > Methanobacteriota > Methanolobus)
Derived from the reference map by orthology, which does not show that the pathway is active here.

Genes
RE474_08255: proteasome-activating nucleotidase [K03420]
RE474_09550: proteasome-activating nucleotidase [K03420]
psmA (RE474_10805): archaeal proteasome endopeptidase complex subunit alpha [K03432; EC 3.4.25.1]
psmB (RE474_12095): archaeal proteasome endopeptidase complex subunit beta [K03433; EC 3.4.25.1]

This pathway is Proteasome - Methanolobus sediminis.
KEGG pathway mseb03050
Class: Genetic Information Processing > Folding, sorting and degradation
